# Mycolic acid biosynthesis - Celeribacter ethanolicus
KEGG pathway ceh00074
Organism: Celeribacter ethanolicus (Prokaryotes > Bacteria > Alphaproteobacteria > Celeribacter)
Genes are placed on KEGG's reference pathway by orthology. The organism may not use every step.
Class: Metabolism > Lipid metabolism

Reactions
  Malonyl-CoA + Acyl-carrier protein => Malonyl-[acyl-carrier protein]. Malonyl-CoA + Acyl-carrier protein <=> CoA + Malonyl-[acyl-carrier protein] (R01626, EC 2.3.1.39). Catalysed by [acyl-carrier-protein] S-malonyltransferase: fabD (CEW89_06460).
  Apo-[acyl-carrier protein] => Acyl-carrier protein. CoA + Apo-[acyl-carrier protein] <=> Adenosine 3',5'-bisphosphate + Acyl-carrier protein (R01625, EC 2.7.8.7). Catalysed by holo-[acyl-carrier protein] synthase: CEW89_14820.
